EMBL GEMs Halanaerobium praevalens DSM 2228: Transport, Outer Membrane
Organism: Halanaerobium praevalens DSM 2228
9 reactions and 1 gene.
The model file names no subsystems; reactions are grouped by the subsystem or pathway that their identifiers have in BiGG, VMH, KEGG or MetaCyc, so a group may be only a fragment of its pathway.

1. 3-methylbutanoic acid transport via diffusion (extracellular to periplasm)
   3-Methylbutanoic acid [extracellular space] <-> 3-Methylbutanoic acid [periplasm]
   Genes: WP_014552742.1

2. Adenosine transport via diffusion (extracellular to periplasm)
   Adenosine [extracellular space] <-> Adenosine [periplasm]

3. Fe-enterobactin transport via ton system (extracellular)
   Fe-enterobactin [extracellular space] + H+ [periplasm] -> H+ [cytosol] + Fe-enterobactin [periplasm]

4. Guanine transport via diffusion (extracellular to periplasm)
   Guanine [extracellular space] <-> Guanine [periplasm]
   Genes: WP_014552742.1

5. Isobutyrate transport via diffusion (extracellular to periplasm)
   Isobutyrate [extracellular space] <-> Isobutyrate [periplasm]
   Genes: WP_014552742.1

6. KDO(2)-lipid IV A transport via vector (periplasm to extracellular)
   KDO(2)-lipid IV(A) [periplasm] -> KDO(2)-lipid IV(A) [extracellular space]

7. Oxalate:Formate antiporter (extracellular to periplasm)
   Oxalate [extracellular space] <-> Oxalate [periplasm]
   Genes: WP_014552742.1

8. Toluene  outer membrane porin transport
   Toluene [extracellular space] <-> Toluene [periplasm]
   Genes: WP_014552742.1

9. Uridine transport via diffusion (extracellular to periplasm)
   Uridine [extracellular space] <-> Uridine [periplasm]